Gut microbiome atlas model msp_1947: Pyrimidine metabolism
Organism: unclassified Lactobacillus (metagenomic species pangenome msp_1947)
34 reactions.
The model file names no subsystems; reactions are grouped by the subsystem or pathway that their identifiers have in BiGG, VMH, KEGG or MetaCyc, so a group may be only a fragment of its pathway.

1. UDPglucose pyrophosphohydrolase, EC 3.6.1.8, 3.6.1.9, 3.6.1.45
   H2O + UDP-glucose → Glucose-1-phosphate + UMP  (cytosol)

2. ATP:nucleoside-phosphate phosphotransferase, EC 2.7.4.4, 2.7.4.14, 2.7.4.22, 2.7.4.-
   ATP + UMP ⇌ ADP + UDP  (cytosol)

3. Orotidine-5'-phosphate carboxy-lyase, EC 4.1.1.23
   H+ + Orotidylic acid ⇌ CO2 + UMP  (cytosol)

4. Cytidine-5'-monophosphate phosphoribo(deoxyribo)hydrolase, EC 3.2.2.10
   H2O + CMP ⇌ ribose-5-phosphate + Cytosine  (cytosol)

5. ATP:cytidine 5'-phosphotransferase, EC 2.7.1.48
   ATP + Cytidine → ADP + CMP  (cytosol)

6. UTP:cytidine 5'-phosphotransferase, EC 2.7.1.48
   UTP + Cytidine → UDP + CMP  (cytosol)

7. GTP:cytidine 5'-phosphotransferase, EC 2.7.1.48
   GTP + Cytidine → GDP + CMP  (cytosol)

8. UTP:ammonia ligase(ADP-forming), EC 6.3.4.2
   ATP + NH3 + UTP ⇌ ADP + Phosphate + CTP + 2 H+  (cytosol)

9. CTP pyrophosphohydrolase, EC 3.6.1.8
   H2O + CTP → PPi + CMP  (cytosol)

10. UTP:ammonia ligase(ADP-forming), EC 6.3.4.2
   H2O + ATP + L-Glutamine + UTP → ADP + Phosphate + L-Glutamate + CTP + 2 H+  (cytosol)

11. Carbon-dioxide:L-glutamine amido-ligase (ADP-forming,, EC 6.3.5.5
   H2O + 2 ATP + L-Glutamine + H2CO3 → 2 ADP + Phosphate + L-Glutamate + H+ + Carbamoylphosphate  (cytosol)

12. Uridine triphosphate pyrophosphohydrolase, EC 3.6.1.8, 3.6.1.19
   H2O + UTP → PPi + UMP  (cytosol)

13. N-Carbamoyl-beta-alanine amidohydrolase, EC 3.5.1.6
   H2O + 2 H+ + 3-Ureidopropanoate → CO2 + NH3 + beta-Alanine  (cytosol)

14. ITP:cytidine 5'-phosphotransferase, EC 2.7.1.48
   ITP + Cytidine → CMP + IDP  (cytosol)

15. ATP:uridine 5'-phosphotransferase, EC 2.7.1.48
   ATP + Uridine → ADP + UMP  (cytosol)

16. UTP:uridine 5'-phosphotransferase, EC 2.7.1.48
   UTP + Uridine → UDP + UMP  (cytosol)

17. GTP:uridine 5'-phosphotransferase, EC 2.7.1.48
   GTP + Uridine → GDP + UMP  (cytosol)

18. ITP:uridine 5'-phosphotransferase, EC 2.7.1.48
   ITP + Uridine → IDP + UMP  (cytosol)

19. dGTP:uridine 5'-phosphotransferase, EC 2.7.1.48
   dGTP + Uridine → UMP + dGDP  (cytosol)

20. dGTP:cytidine 5'-phosphotransferase, EC 2.7.1.48
   dGTP + Cytidine → CMP + dGDP  (cytosol)

21. ATP:dTMP phosphotransferase, EC 2.7.4.12, 2.7.4.9
   ATP + dTMP ⇌ ADP + dTDP  (cytosol)

22. ATP:deoxyuridine 5'-phosphotransferase, EC 2.7.1.21
   ATP + Deoxyuridine → ADP + dUMP  (cytosol)

23. dUTP nucleotidohydrolase, EC 3.6.1.19, 3.6.1.23
   H2O + dUTP → PPi + dUMP  (cytosol)

24. dUTP:uridine 5'-phosphotransferase, EC 2.7.1.48
   Uridine + dUTP → UMP + dUDP  (cytosol)

25. dUTP:cytidine 5'-phosphotransferase, EC 2.7.1.48
   dUTP + Cytidine → CMP + dUDP  (cytosol)

26. deoxyuridine:orthophosphate 2-deoxy-D-ribosyltransferase, EC 2.4.2.1, 2.4.2.4, 2.4.2.23, 2.4.2.2
   Phosphate + H+ + Deoxyuridine ⇌ Uracil + deoxyribose-1-phosphate  (cytosol)

27. UMP:pyrophosphate phosphoribosyltransferase, EC 2.4.2.9
   Uracil + PRPP → PPi + UMP  (cytosol)

28. 3-Ureidoisobutyrate amidohydrolase, EC 3.5.1.6
   H2O + 2 H+ + 3-Ureidoisobutyrate → CO2 + NH3 + 3-Aminoisobutanoate  (cytosol)

29. TRDR, EC 1.6.4.5, 1.8.1.9
   NADP + trdrd → NADPH + H+ + trdox  (cytosol)

30. 2'-Deoxyuridine 5'-diphosphate:oxidized-thioredoxin, EC 1.17.4.1
   UDP + trdrd → H2O + dUDP + trdox  (cytosol)

31. (S)-Dihydroorotate:oxygen oxidoreductase, EC 1.3.3.1, 1.3.99.11
   O2 + S-Dihydroorotate → H2O2 + Orotate  (cytosol)

32. (S)-Dihydroorotate:(acceptor) oxidoreductase, EC 1.3.1.14, 1.3.99.11, 1.3.3.2
   NADH + H+ + Orotate → NAD + S-Dihydroorotate  (cytosol)

33. (S)-Dihydroorotate amidohydrolase, EC 3.5.2.3
   H2O + S-Dihydroorotate ⇌ H+ + N-Carbamoyl-L-aspartate  (cytosol)

34. Orotidine-5'-phosphate:pyrophosphate phosphoribosyltransferase, EC 2.4.2.10
   PRPP + Orotate → PPi + Orotidylic acid  (cytosol)